Organism: Starkeya novella DSM 506, genome GCF_000092925.1 (Alphaproteobacteria); 17 of 20 orthologous groups of one pathway present.

- PurF, Glutamine phosphoribosylpyrophosphate amidotransferase (COG0034; EC 2.4.2.14): SNOV_RS05380 (WP_013165899.1, 499 aa)
- PurD, Phosphoribosylamine-glycine ligase (COG0151; EC 6.3.4.13): SNOV_RS19490 (WP_013168686.1, 425 aa)
- PurN, Folate-dependent phosphoribosylglycinamide formyltransferase (COG0299; EC 2.1.2.2): SNOV_RS05565 (WP_049785700.1, 233 aa)
- PurU, Formyltetrahydrofolate hydrolase (COG0788; EC 3.5.1.10): SNOV_RS02340 (WP_013165300.1, 289 aa)
- PurL1, Phosphoribosylformylglycinamidine (FGAM) synthase, synthetase domain (COG0046; EC 6.3.5.3): SNOV_RS10730 (WP_013166950.1, 737 aa)
- PurL2, Phosphoribosylformylglycinamidine (FGAM) synthase, glutamine amidotransferase domain (COG0047; EC 6.3.5.3): SNOV_RS10725 (WP_013166949.1, 232 aa)
- PurS, Phosphoribosylformylglycinamidine (FGAM) synthase, PurS subunit (COG1828; EC 6.3.5.3): SNOV_RS10720 (WP_013166948.1, 80 aa)
- PurM, Phosphoribosylaminoimidazole (AIR) synthetase (COG0150; EC 6.3.3.1): SNOV_RS05570 (WP_013165937.1, 359 aa)
- PurK, Phosphoribosylaminoimidazole carboxylase (NCAIR synthetase) (COG0026; EC 6.3.4.18): SNOV_RS15450 (WP_187291151.1, 358 aa)
- PurE, Phosphoribosylcarboxyaminoimidazole (NCAIR) mutase (COG0041; EC 5.4.99.18): SNOV_RS15445 (WP_013167892.1, 168 aa)
- PurC, Phosphoribosylaminoimidazole-succinocarboxamide (SAICAR) synthase (COG0152; EC 6.3.2.6): SNOV_RS10715 (WP_013166947.1, 269 aa)
- PurB, Adenylosuccinate lyase (COG0015; EC 4.3.2.2): SNOV_RS10695 (WP_013166943.1, 435 aa)
- PurH, Phosphoribosylaminoimidazolecarboxamide formyltransferase (AICAR transformylase) (COG0138; EC 2.1.2.3): SNOV_RS14005 (WP_013167607.1, 529 aa)
- PurA, Adenylosuccinate synthase (COG0104; EC 6.3.4.4): SNOV_RS14840 (WP_013167771.1, 431 aa)
- GuaB, IMP dehydrogenase/GMP reductase (COG0516; EC 1.1.1.205): SNOV_RS04795 (WP_013165785.1, 496 aa)
- GuaA1, GMP synthase, glutamine amidotransferase domain (COG0518; EC 6.3.5.2): SNOV_RS04810 (WP_013165788.1, 533 aa), SNOV_RS16845 (WP_013168167.1, 249 aa)
- GuaA2, GMP synthase, PP-ATPase domain/subunit (COG0519; EC 6.3.5.2): SNOV_RS04810 (WP_013165788.1, 533 aa)
Not found in this genome: PurT (COG0027), PurP (COG1759), PurO (COG3363)

Pathway or system: Purine biosynthesis.
